# grna
Organism: Danio rerio

Receptors in cell-cell communication lists:
- sort1a: listed by CellChatDB; GRN signalling; secreted signaling; PMID 29555433
- sort1b: listed by CellChatDB; GRN signalling; secreted signaling; PMID 29555433